Gut microbiome atlas model msp_0701: One carbon pool by folate
Organism: unclassified Pseudoflavonifractor (metagenomic species pangenome msp_0701)
9 reactions.
The model file names no subsystems; reactions are grouped by the subsystem or pathway that their identifiers have in BiGG, VMH, KEGG or MetaCyc, so a group may be only a fragment of its pathway.

- NADP + 5-10-Methylenetetrahydrofolate <=> NADPH + 5-10-Methenyltetrahydrofolate in the cytosol. 5,10-methylenetetrahydrofolate:NADP+ oxidoreductase (EC 1.5.1.5), no gene assigned.
- H2O + 5-10-Methenyltetrahydrofolate <=> H+ + 10-Formyltetrahydrofolate in the cytosol. 5,10-Methenyltetrahydrofolate 5-hydrolase(decyclizing) (EC 3.5.4.9, 6.3.4.3), no gene assigned.
- 10-Formyltetrahydrofolate + L-Methionyl-tRNA => H+ + Tetrahydrofolate + N-Formylmethionyl-tRNA in the cytosol. 10-Formyltetrahydrofolate:L-methionyl-tRNA N-formyltransferase (EC 2.1.2.9), no gene assigned.
- ATP + Formate + Tetrahydrofolate => ADP + Phosphate + 10-Formyltetrahydrofolate in the cytosol. Formate:tetrahydrofolate ligase (ADP-forming) (EC 3.5.4.9, 6.3.4.3), no gene assigned.
- 2 NAD + Tetrahydrofolate <=> 2 NADH + 2 H+ + Folate in the cytosol. 5,6,7,8-Tetrahydrofolate:NAD+ oxidoreductase (EC 1.5.1.3), no gene assigned.
- H2O + 5-10-Methenyltetrahydrofolate + GAR => 2 H+ + Tetrahydrofolate + N-Formyl-GAR in the cytosol. rxn03005 (EC 2.1.2.2), no gene assigned.
- 2 H+ + 5-Formiminotetrahydrofolate => NH3 + 5-10-Methenyltetrahydrofolate in the cytosol. 5-Formiminotetrahydrofolate ammonia-lyase (cyclizing) (EC 4.3.1.4), no gene assigned.
- L-Glutamate + 5-Formyltetrahydrofolate => H+ + Tetrahydrofolate + N-Formyl-L-glutamate in the cytosol. 5-Formyltetrahydrofolate:L-glutamate N-formiminotransferase (EC 2.1.2.5), no gene assigned.
- NADH + H+ + 5-10-Methylenetetrahydrofolate => NAD + 5-Methyltetrahydrofolate in the cytosol. 5-methyltetrahydrofolate:NAD+ oxidoreductase (EC 1.5.1.20), no gene assigned.